Pathway: Carotenoid biosynthesis - Ralstonia pseudosolanacearum GMI1000
KEGG pathway rso00906
Organism: Ralstonia pseudosolanacearum GMI1000 (Prokaryotes > Bacteria > Betaproteobacteria > Ralstonia)
Projected from a reference pathway through KEGG orthologs, so not all of it need apply to this organism.
Class: Metabolism > Metabolism of terpenoids and polyketides

Reactions
- Geranylgeranyl diphosphate => Prephytoene diphosphate. 2 Geranylgeranyl diphosphate <=> Diphosphate + Prephytoene diphosphate (R02065, EC 2.5.1.32). Catalysed by 15-cis-phytoene synthase: crtB (RSc1652).
- Prephytoene diphosphate => 15-cis-Phytoene. Prephytoene diphosphate <=> Diphosphate + 15-cis-Phytoene (R04218, EC 2.5.1.32). Catalysed by 15-cis-phytoene synthase: crtB.
- Prephytoene diphosphate => 15-cis-Phytoene. Prephytoene diphosphate <=> all-trans-Phytoene + Diphosphate (R07270, EC 2.5.1.32). Catalysed by 15-cis-phytoene synthase: crtB.
